Organism: Hondaea fermentalgiana. Proteins placed by automatic annotation (unreviewed entries).

Member: 2-methoxy-6-polyprenyl-1,4-benzoquinol methylase (EC 2.1.1.201). Genes: FCC1311_071382 (A0A2R5GJ49)
  a 2-methoxy-6-(all-trans-polyprenyl)benzene-1,4-diol + S-adenosyl-L-methionine = a 5-methoxy-2-methyl-3-(all-trans-polyprenyl)benzene-1,4-diol + S-adenosyl-L-homocysteine + H(+) [RHEA:28286]
Member: 4-hydroxybenzoate polyprenyltransferase (EC 2.5.1.39). Genes: FCC1311_033002 (A0A2R5G7R5)
  an all-trans-polyprenyl diphosphate + 4-hydroxybenzoate = a 4-hydroxy-3-(all-trans-polyprenyl)benzoate + diphosphate [RHEA:44504]
Member: 4-hydroxy-3-methoxy-5-polyprenylbenzoate decarboxylase (EC 4.1.1.130). Genes: FCC1311_063752 (A0A2R5GHU0)
  a 4-hydroxy-3-methoxy-5-(all-trans-polyprenyl)benzoate + H(+) = a 2-methoxy-6-(all-trans-polyprenyl)phenol + CO2 [RHEA:81179]
Other members. Genes: FCC1311_104072 (A0A2R5GZI8)

Pathway: ubiquinone biosynthesis (cofactor biosynthesis) in Hondaea fermentalgiana.
